Pathway: Tryptophan metabolism - Pseudoalteromonas distincta
KEGG pathway pdv00380
Organism: Pseudoalteromonas distincta (Prokaryotes > Bacteria > other Gammaproteobacteria > Pseudoalteromonas)
Genes are placed on KEGG's reference pathway by orthology. The organism may not use every step.
Class: Metabolism > Amino acid metabolism

Reactions:
3-Hydroxy-L-kynurenine => 3-Hydroxyanthranilate. 3-Hydroxy-L-kynurenine + H2O <=> 3-Hydroxyanthranilate + L-Alanine (R02668, EC 3.7.1.3). Catalysed by kynureninase: FFU37_15745.
3-Hydroxyanthranilate => Cinnavalininate. 2 3-Hydroxyanthranilate + 4 Oxygen <=> Cinnavalininate + 2 Superoxide + 2 Hydrogen peroxide + 2 H+ (R02670, EC 1.11.1.21, 1.11.1.6). Catalysed by catalase: FFU37_02075, FFU37_18855; catalase-peroxidase: katG (FFU37_17780).
(Indol-3-yl)acetamide => Indole-3-acetate. (Indol-3-yl)acetamide + H2O <=> Indole-3-acetate + Ammonia (R03096, EC 3.5.1.4). Catalysed by amidase: FFU37_18830, FFU37_20025.
L-Formylkynurenine => Formylanthranilate. L-Formylkynurenine + H2O <=> Formylanthranilate + L-Alanine (R03936, EC 3.7.1.3). Catalysed by kynureninase: FFU37_15745.
L-Kynurenine => Anthranilate. L-Kynurenine + H2O <=> Anthranilate + L-Alanine (R00987, EC 3.7.1.3). Catalysed by kynureninase: FFU37_15745.
2-Oxoadipate => Glutaryl-CoA. 2-Oxoadipate + CoA + NAD+ <=> Glutaryl-CoA + CO2 + NADH + H+ (R01933, EC 1.2.1.-). Catalysed by dihydrolipoyl dehydrogenase: FFU37_03005, lpdA (FFU37_13385); 2-oxoglutarate dehydrogenase E2 component (dihydrolipoamide succinyltransferase): odhB (FFU37_07240).
Crotonoyl-CoA => (S)-3-Hydroxybutanoyl-CoA. (S)-3-Hydroxybutanoyl-CoA <=> Crotonoyl-CoA + H2O (R03026, EC 4.2.1.17). Catalysed by 3-hydroxyacyl-CoA dehydrogenase / enoyl-CoA hydratase / 3-hydroxybutyryl-CoA epimerase: fadJ (FFU37_10315); 3-hydroxyacyl-CoA dehydrogenase / enoyl-CoA hydratase / 3-hydroxybutyryl-CoA epimerase / enoyl-CoA isomerase: fadB (FFU37_15495).
(S)-3-Hydroxybutanoyl-CoA => Acetoacetyl-CoA. (S)-3-Hydroxybutanoyl-CoA + NAD+ <=> Acetoacetyl-CoA + NADH + H+ (R01975, EC 1.1.1.35). Catalysed by 3-hydroxyacyl-CoA dehydrogenase / enoyl-CoA hydratase / 3-hydroxybutyryl-CoA epimerase: fadJ; 3-hydroxyacyl-CoA dehydrogenase / enoyl-CoA hydratase / 3-hydroxybutyryl-CoA epimerase / enoyl-CoA isomerase: fadB.
Acetoacetyl-CoA => Acetyl-CoA. 2 Acetyl-CoA <=> CoA + Acetoacetyl-CoA (R00238, EC 2.3.1.9). Catalysed by acetyl-CoA C-acetyltransferase: FFU37_06475.
